Organism: Panstrongylus megistus. Proteins placed by automatic annotation (unreviewed entries).

Other members. Genes: A0A069DWD7

Pathway: GMP biosynthesis (purine metabolism) in Panstrongylus megistus.
